Organism: Punica granatum
Source: MapMan bin assignment (PLAZA 5.0)

Phosphometabolite transporter (8):
PGR031G0127, PGR042G1640, PGR042G3236, PGR044G2621, PGR083G1174, PGR083G2230, PGR083G2768, PGR119G1073

Nucleotide sugar transporter (4):
PGR044G0558, PGR031G1486, PGR102G0443, PGR031G0778

Nucleotide sugar transporter (3):
PGR142G4419, PGR031G0621, PGR044G1018

Phosphometabolite transporter (1):
PGR042G3863

Nucleotide sugar transporter (6):
PGR004G2633, PGR031G1715, PGR044G1092, PGR083G1388, PGR102G0311, PGR102G0851

Nucleotide sugar transporter (4):
PGR042G0346, PGR102G0071, PGR119G2562, PGR102G1185

Nucleotide sugar transporter (4):
PGR102G1616, PGR031G2060, PGR119G1985, PGR042G3551

Nucleotide sugar transporter (2):
PGR083G2776, PGR142G0121

Nucleotide sugar transporter (2):
PGR042G3574, PGR142G3259

Nucleotide sugar transporter (2):
PGR031G2245, PGR044G1574

Nucleotide sugar transporter (1):
PGR102G0026

MapMan bin: Solute transport > carrier-mediated transport > DMT superfamily > NST-TPT group
Identifier: 24.2.1.1
Parent bin: Solute transport > carrier-mediated transport > DMT superfamily
Child terms with annotated genes: Solute transport > carrier-mediated transport > DMT superfamily > NST-TPT group > phosphometabolite transporter (TPT/PPT/GPT/XPT) (8); Solute transport > carrier-mediated transport > DMT superfamily > NST-TPT group > nucleotide sugar transporter (UAfT) (4); Solute transport > carrier-mediated transport > DMT superfamily > NST-TPT group > nucleotide sugar transporter (UUAT) (3); Solute transport > carrier-mediated transport > DMT superfamily > NST-TPT group > phosphometabolite transporter (KVAG) (1); Solute transport > carrier-mediated transport > DMT superfamily > NST-TPT group > nucleotide sugar transporter (URGT/UXT) (6); Solute transport > carrier-mediated transport > DMT superfamily > NST-TPT group > nucleotide sugar transporter (GONST1/2/3/4) (4); Solute transport > carrier-mediated transport > DMT superfamily > NST-TPT group > nucleotide sugar transporter (UTR1/5) (4); Solute transport > carrier-mediated transport > DMT superfamily > NST-TPT group > nucleotide sugar transporter (UTR6) (2); Solute transport > carrier-mediated transport > DMT superfamily > NST-TPT group > nucleotide sugar transporter (CSTLP) (2); Solute transport > carrier-mediated transport > DMT superfamily > NST-TPT group > nucleotide sugar transporter (UTR7) (2); Solute transport > carrier-mediated transport > DMT superfamily > NST-TPT group > nucleotide sugar transporter (ROCK) (1)
